Acetyl-CoA biosynthesis in Hespellia stercorisuis DSM 15480

Class: Metabolic intermediate biosynthesis. Proteins placed by automatic annotation (unreviewed entries).

Sub-pathway: acetyl-CoA from acetate
Step 1 of 2: acetate kinase (EC 2.7.2.1). Genes: ackA (SAMN02745243_01753, A0A1M6N9Z4), ackA (SAMN02745243_01763, A0A1M6NAQ8)
  acetate + ATP = acetyl phosphate + ADP [RHEA:11352]
